Protein lipoylation via endogenous pathway in Tuber magnatum

Class: Protein modification. Proteins placed by automatic annotation (unreviewed entries).

Sub-pathway: protein N(6)-(lipoyl)lysine from octanoyl-[acyl-carrier-protein]
Step 1 of 2: lipoyl(octanoyl) transferase (EC 2.3.1.181). Genes: C7212DRAFT_286360 (A0A317SHP9)
  octanoyl-[ACP] + L-lysyl-[protein] = N(6)-octanoyl-L-lysyl-[protein] + holo-[ACP] + H(+) [RHEA:17665]
